Pathway: Glutathione metabolism - Geobacillus subterraneus
KEGG pathway gsr00480
Organism: Geobacillus subterraneus (Prokaryotes > Bacteria > Bacilli > Geobacillus)
Projected from a reference pathway through KEGG orthologs, so not all of it need apply to this organism.
Class: Metabolism > Metabolism of other amino acids

Reactions:
- 5-Oxoproline => L-Glutamate. ATP + 5-Oxoproline + 2 H2O <=> ADP + Orthophosphate + L-Glutamate (R00251, EC 3.5.2.9). Catalysed by 5-oxoprolinase (ATP-hydrolysing) subunit A: GS3922_09050.
- Glutathione => Glutathione disulfide. Hydrogen peroxide + 2 Glutathione <=> Glutathione disulfide + 2 H2O (R00274, EC 1.11.1.9). Catalysed by glutathione peroxidase: GS3922_07575.
- Glutathione => Cys-Gly + L-Glutamate. Glutathione + H2O <=> Cys-Gly + L-Glutamate (R00494, EC 3.4.19.13). Catalysed by gamma-glutamyltranspeptidase / glutathione hydrolase: GS3922_16595.
- Cys-Gly => Glycine + L-Cysteine. Cys-Gly + H2O <=> L-Cysteine + Glycine (R00899, EC 3.4.11.1). Catalysed by leucyl aminopeptidase: GS3922_01455.
- Glutathione + L-Amino acid => (5-L-Glutamyl)-L-amino acid + Cys-Gly. Glutathione + L-Amino acid <=> Cys-Gly + (5-L-Glutamyl)-L-amino acid (R01262, EC 2.3.2.2). Catalysed by gamma-glutamyltranspeptidase / glutathione hydrolase: GS3922_16595.
- R-S-Glutathione => R-S-Cysteinylglycine + L-Glutamate. R-S-Glutathione + H2O <=> R-S-Cysteinylglycine + L-Glutamate (R03916, EC 2.3.2.2). Catalysed by gamma-glutamyltranspeptidase / glutathione hydrolase: GS3922_16595.
- R-S-Cysteinylglycine => S-Substituted L-cysteine + Glycine. R-S-Cysteinylglycine + H2O <=> S-Substituted L-cysteine + Glycine (R04951, EC 3.4.11.1). Catalysed by leucyl aminopeptidase: GS3922_01455.
- NADP+ => NADPH. Isocitrate + NADP+ <=> 2-Oxoglutarate + CO2 + NADPH + H+ (R00267, EC 1.1.1.42). Catalysed by isocitrate dehydrogenase: GS3922_02540.
- NADP+ => NADPH. 6-Phospho-D-gluconate + NADP+ <=> D-Ribulose 5-phosphate + CO2 + NADPH + H+ (R01528, EC 1.1.1.44). Catalysed by 6-phosphogluconate dehydrogenase: GS3922_04375, GS3922_12435.
- NADP+ => NADPH. beta-D-Glucose 6-phosphate + NADP+ <=> D-Glucono-1,5-lactone 6-phosphate + NADPH + H+ (R02736, EC 1.1.1.363, 1.1.1.49). Catalysed by glucose-6-phosphate 1-dehydrogenase: GS3922_04405, GS3922_12430.
- Putrescine => Spermidine. S-Adenosylmethioninamine + Putrescine <=> 5'-Methylthioadenosine + Spermidine (R01920, EC 2.5.1.16). Catalysed by spermidine synthase: GS3922_07840, GS3922_12395, GS3922_16245.
- Cadaverine => Aminopropylcadaverine. S-Adenosylmethioninamine + Cadaverine <=> 5'-Methylthioadenosine + Aminopropylcadaverine (R08359, EC 2.5.1.16). Catalysed by spermidine synthase: GS3922_07840, GS3922_12395, GS3922_16245.
